EMBL GEMs Kordiimonas gwangyangensis DSM 19435 JCM 12864: Exchange and demand reactions
Organism: Kordiimonas gwangyangensis DSM 19435 JCM 12864
130 reactions.

Boundary reactions, extracellular space, both ways: D-Glucose; H2O; H+; Bicarbonate; 2-Phosphoglycolate; 3,4-Dihydroxybenzoate; L-Leucine; 3-Methylbutanoic acid; 4-Hydroxybenzoate; L-Alanine; Chloride; Dextrin; L-Arabinose; Acetaldehyde; Acetate; N-Acetylneuraminate; Phosphate; Ammonium; 2-Oxoglutarate; L-Malate; D-Alanyl-D-alanine; L-Asparagine; D-Alanine; N-Acetyl-D-glucosamine(anhydrous)N-Acetylmuramic acid; D Arabinose; Fe3+; L-Lysine; L-Aspartate; Arsenite; Arsenate; Potassium; L-Proline; Cellobiose; Methanol; Butanol; Butyrate (n-C4:0); Benzoate; Calcium; Catechol; Cellulose (n=4 repeating units); Choline sulfate; Magnesium; Mn2+; Co2+; Zinc; Succinate; Formate; Oxalate; CO2; Core oligosaccharide lipid A; Coniferol; P-Cresol; Cytosine; Cu2+; O2; L-Glutamate; Diacetyl; Decanoate (n-C10:0); 2-Dehydro-3-deoxy-D-gluconate; Celluose (n=500 repeating units, beta-1,4 glc); D-Galacturonate; Ethanolamine; Ethanol; H2; Fe2+; Enterochelin; Fe-enterobactin; D-Fructose; L-Fucose; Sn-Glycero-3-phospho-1-inositol; D-Galactose; Reduced glutathione; D-Gluconate; D-Glucuronate; Beta-1,3/1,4-glucan (Barley, n=1500, Glc beta1->3,4 Glc); Beta-1,3/1,4-glucan (Barley, n=6, Glc beta1->3,4 Glc); Beta-1,3/1,4-glucan (Barley, n=4, Glc beta1->3,4 Glc); Glycine betaine; Glycolate; Glycerol; Oxidized glutathione; Hydrogen peroxide; Guanine; Hydrogen sulfide; 4-Hydroxyphenylacetate; 3-(3-hydroxy-phenyl)propionate; Hypoxanthine; Isocitrate; Myo-Inositol; KDO(2)-lipid IV(A); Lactose; L-alanine-D-glutamate; L-alanine-L-glutamate; L-Lactate; Laminaribiose; Laminarin (n=30 repeat units, beta -1,3 glc); Maltopentaose; Melibiose; Molybdate; Undecaprenyl diphosphate; Nitrite; Nitrate; Octanoate (n-C8:0); Phenylacetic acid; Propionate (n-C3:0); Phenylpropanoate; L-Prolinylglycine; Pyruvate; Sulfate; L-Valine; Raffinose; Spermidine; Salmochelin-S4-Fe-III; Salmochelin-S4; D-Sorbitol; Sulfite; Sulfur; D-tartrate; Toluene; Trehalose; Thiosulfate; Undecaprenyl phosphate.
Boundary reactions, cytosol, leaves the system: 2-Octaprenyl-6-hydroxyphenol; P-Cresol; 4-Hydroxy-benzyl alcohol; 5'-deoxyribose; Heme O; Lipoate (protein bound); Molybdate; Siroheme.